EMBL GEMs Corynebacterium doosanense CAU 212 DSM 45436, a genome-scale metabolic model of Corynebacterium doosanense CAU 212 DSM 45436: subsystems with one or two reactions
The model file names no subsystems; reactions are grouped by the subsystem or pathway that their identifiers have in BiGG, VMH, KEGG or MetaCyc, so a group may be only a fragment of its pathway.

PHAs Metabolism
- (R)-3-Hydroxydodecanoyl-[acyl-carrier protein] + CoA <-> Acyl carrier protein + (R)-3-Hydroxydodecanoyl-CoA in the cytosol. 3 Hydroxyacyl ACPCoA Transacylase, no gene assigned.
- 3-Oxododecanoyl-CoA + H+ + NADPH <-> NADP+ + (R)-3-Hydroxydodecanoyl-CoA in the cytosol. R  Hydroxyacyl CoANADP oxidoreductase, encoded by WP_018020948.1.

Aromatic Acid Breakdown
- H+ [periplasm] + 3 Hydroxyphenylacetic acid [periplasm] -> H+ [cytosol] + 3 Hydroxyphenylacetic acid [cytosol]. HPA permease, encoded by WP_018022031.1.
- H+ + NADH + O2 + 3 Hydroxyphenylacetic acid -> H2O + NAD+ + 3-4-Dihydroxyphenylacetate in the cytosol. HPA monooxygenase (EC 1.14.14.9), encoded by WP_018022528.1 and WP_051064094.1.

Benzoate degradation
- CoA + 3-Oxoadipyl-CoA -> Acetyl-CoA + Succinyl-CoA in the cytosol. 3-oxoadipyl-CoA thiolase (EC 2.3.1.174), encoded by WP_018020640.1.

Urea cycle and metabolism of amino groups
- 4-Aminobutanal + H2O + NADP+ -> 4-Aminobutanoate + 2 H+ + NADPH in the cytosol. 4-Aminobutyraldehyde:NAD+ oxidoreductase (EC 1.2.1.3), encoded by WP_018022115.1.

Tyrosine metabolism
- H2O + NAD+ + 2-Hydroxy-5-carboxymethylmuconate-Semialdehyde -> 2 H+ + NADH + 5-Carboxymethyl-2-hydroxymuconate in the cytosol. 4 carboxy 2 hydroxymuconate 6 semialdehyde dehydrogenase (EC 1.2.1.60), no gene assigned.
- 2-Hydroxyhepta-2-4-dienedioate <-> 2-Oxohept-3-ene-1,7-dioate in the cytosol. 2-hydroxyhepta-2,4-diene-1,7-dioate isomerase, encoded by WP_018022554.1.

Aminosugars metabolism
- N-Acetyl-D-glucosamine 6-phosphate <-> N-Acetyl-D-glucosamine 1-phosphate in the cytosol. Phosphoacetylglucosamine mutase (EC 5.4.2.3), encoded by WP_020384553.1.

Lipids
- O2 + 2 2-Methylbutanoyl-CoA -> 2 H2O + 2 Trans-2-Methylbut-2-enoyl-CoA in the cytosol. Acyl CoA dehydrogenase  2 methylbutnoyl CoA (EC 1.3.99.2), encoded by WP_018020617.1.

Nucleotide Metabolism
- AMP + Inorganic triphosphate <-> ADP + Diphosphate in the cytosol. Adenylate kinase (Inorganic triphosphate) (EC 2.7.4.3), encoded by WP_018021259.1.

IMP Biosynthesis
- 5-amino-1-(5-phospho-D-ribosyl)imidazole + CO2 <-> 5-amino-1-(5-phospho-D-ribosyl)imidazole-4-carboxylate + H+ in the cytosol. Phosphoribosylaminoimidazole carboxylase (EC 4.1.1.21), encoded by (WP_018021136.1 and WP_018021146.1) or (WP_018021145.1 and WP_018021146.1).

Glycerolipid metabolism
- D-Glyceraldehyde + H+ + NADPH -> Glycerol + NADP+ in the cytosol. Alcohol dehydrogenase  glycerol  NADP (EC 1.1.1.72), encoded by WP_018021544.1.
- D-Glyceraldehyde + H2O + NAD+ -> (R)-Glycerate + 2 H+ + NADH in the cytosol. D-Glyceraldehyde dehydrogenase (EC 1.2.1.3), encoded by WP_018022115.1.

Carbohydrates and related molecules
- H2O + NAD+ + Aminoacetaldehyde -> Glycine + H+ + NADH in the cytosol. Aldehyde dehydrogenase  aminoacetaldehyde  NAD, no gene assigned.
- H2O + Formamide -> Formate + Ammonium in the cytosol. FORAMD (EC 3.5.1.49), no gene assigned.

Ubiquinone Biosynthesis
- 2-Demethylmenaquinone 8 + S-Adenosyl-L-methionine + H+ -> S-Adenosyl-L-homocysteine + Menaquinol 8 in the cytosol. S-adenosylmethione:2-demthylmenaquinone methyltransferase (menaquinone 8), encoded by WP_026159273.1.

Starch metabolism
- 199 H2O + Amylose (n=300 repeat units, alpha-1,4-glc) -> 100 D-Glucose + 100 Maltose in the extracellular space. Amylose hydrolysis by alpha-1,4-amylase, encoded by WP_018022166.1.

Starch and sucrose metabolism
- H2O + Cellobiose -> 2 D-Glucose in the cytosol. Beta-glucosidase (EC 3.2.1.74), encoded by WP_018021235.1.

Other Amino Acid Metabolism
- Choline + NAD+ -> Betaine aldehyde + H+ + NADH in the cytosol. Choline dehydrogenase (EC 1.1.1.1), encoded by WP_018020766.1.

Putative Transporters
- Cyanate [extracellular space] + H+ [extracellular space] -> Cyanate [cytosol] + H+ [cytosol]. Cyanate transport via proton symport, encoded by WP_018021908.1.

Pyrimidine metabolism
- CTP + H+ + H2O -> Ammonium + UTP in the cytosol. DCTP deaminase (EC 3.5.4.13), encoded by WP_018022086.1.

Secondary transporters
- 2-Dehydro-3-deoxy-D-gluconate [extracellular space] + H+ [extracellular space] <-> 2-Dehydro-3-deoxy-D-gluconate [cytosol] + H+ [cytosol]. 2-dehydro-3-deoxy-D-gluconate transport via proton symport, reversible, no gene assigned.
- H+ [extracellular space] + D-Sorbitol [extracellular space] -> H+ [cytosol] + D-Sorbitol [cytosol]. D sorbitol transport in via proton symport, encoded by WP_051063962.1.

Folate biosynthesis
- Dihydroneopterin -> Glycolaldehyde + 2 Amino 4 hydroxy 6 hydroxymethyl 7 8 dihydropteridine in the cytosol. Dihydroneopterin aldolase, no gene assigned.
- Chorismate + Ammonium -> 4-amino-4-deoxychorismate + H2O in the cytosol. PABB (EC 2.6.1.85), no gene assigned.

UTP/CTP de novo Synthesis
- (S)-Dihydroorotate + Menaquinone 6 <-> Orotate + Menaquinol 6 in the cytosol. DHORD3 (EC 1.3.3.1), encoded by WP_018021666.1.

Phenylacetyl-CoA pathway
- CoA + 2 H2O + 1,2-Dihydroxy-1,2-dihydrophenylacetyl-CoA -> (3S)-3-Hydroxyadipyl-CoA + Acetyl-CoA + H+ + H2 in the cytosol. 1,2-Dihydroxy-1,2-dihydrophenylacetyl-CoA Hydratase/Isomerase/Ketothiolase complex, no gene assigned.

Riboflavin metabolism
- GTP + 3 H2O -> Formate + 2 H+ + Diphosphate + 2 5 Diamino 6 hydroxy 4 5 phosphoribosylamino pyrimidine in the cytosol. GTP cyclohydrolase II, encoded by WP_018021716.1.
- H+ + H2O + 2 5 Diamino 6 hydroxy 4 5 phosphoribosylamino pyrimidine -> 5-Amino-6-(5'-phosphoribosylamino)uracil + Ammonium in the cytosol. Diaminohydroxyphosphoribosylaminopyrimidine deaminase, encoded by WP_018021718.1.

Membrane bioenergetics
- FMN + H+ + NADPH -> NADP+ + Flavin mononucleotide reduced in the cytosol. FMN reductase  NADPH dependent, no gene assigned.

One carbon pool by folate
- 5,6,7,8-Tetrahydrofolate + S Aminomethyldihydrolipoylprotein -> 5,10-Methylenetetrahydrofolate + Ammonium + Dihydrolipolprotein in the cytosol. Glycine cleavage complex (EC 2.1.2.10), encoded by WP_018020820.1.

Glucan Metabolism
- 3 H2O + Beta-1,3/1,4-glucan (Barley, n=4, Glc beta1->3,4 Glc) -> 4 D-Glucose in the cytosol. Glucan hydrolysis by beta-1,4- and beta-1,3 glucosidase, encoded by WP_018021235.1.
- 5 H2O + Beta-1,3/1,4-glucan (Barley, n=6, Glc beta1->3,4 Glc) -> 6 D-Glucose in the cytosol. Glucan hydrolysis by beta-1,4- and beta-1,3 glucosidase, encoded by WP_018021235.1.

Glutamate metabolism
- L-Glutamine + H2O -> L-Glutamate + Ammonium in the cytosol. Glutaminase (EC 6.3.5.5), encoded by WP_018020590.1.
- L-Glutamate + H2O + NADP+ <-> 2-Oxoglutarate + H+ + NADPH + Ammonium in the cytosol. Glutamate dehydrogenase (NADP) (EC 1.4.1.4), encoded by WP_018020937.1.

Glyoxylate and dicarboxylate metabolism
- Glyoxylate + H2O + NAD+ -> 2 H+ + NADH + Oxalate in the cytosol. Glyoxylate oxidase, encoded by WP_018022115.1.

Glyoxylate Metabolism
- ATP + (R)-Glycerate -> 3-Phospho-D-glycerate + ADP + H+ in the cytosol. Glycerate kinase (EC 2.7.1.31), encoded by WP_018020936.1.
- ATP + CoA + Oxalate -> AMP + Oxalyl-CoA + Diphosphate in the cytosol. OXACOAL (EC 6.2.1.8), no gene assigned.

Glycogen Metabolism
- 1124 H2O + Glycogen (n=1500 repeat units) (glc alpha 1,4/6 glc) -> 750 D-Glucose + 375 Maltose in the extracellular space. Glycogen hydrolysis by samylases, encoded by WP_018022166.1.

Calvin cycle/Pentose phosphate pathway
- (R)-S-Lactoylglutathione <-> Reduced glutathione + Methylglyoxal in the cytosol. Glyoxalase I; Ni-dependent (EC 4.4.1.5), no gene assigned.

Butanoate metabolism
- CO2 + H2O <-> H+ + Bicarbonate in the cytosol. HCO3 equilibration reaction (EC 4.2.1.1), encoded by WP_018022845.1 (can also be spontaneous).

Glycine, serine, alanine, and threonine metabolism
- L-Homoserine + NAD+ <-> L-Aspartate 4-semialdehyde + H+ + NADH in the cytosol. HSDx (EC 1.1.1.3), encoded by WP_020384637.1.

Energy Metabolism
- 2 H2 + NADP+ + Ferredoxin (oxidized form 4:2) <-> 3 H+ + NADPH + Ferredoxin (reduced form 4:2) in the cytosol. Ferredoxin NADPH linked hydrogenase, no gene assigned.
- FADH2 + 2 NAD+ + Ferredoxin (reduced form 4:2) <-> FAD + 2 NADH + Ferredoxin (oxidized form 4:2) in the cytosol. NAD:FAD oxidoreductase, no gene assigned.

Amino acids and related molecules
- H2O + 4-Imidazolone-5-propanoate -> N-Formimidoyl-L-glutamate in the cytosol. Imidazolonepropionase (EC 3.5.2, 3.5.2.7), encoded by WP_018021793.1.
- H2O + S-Ribosyl-L-homocysteine -> L-Homocysteine + D-Ribose in the cytosol. 5 deoxyribos 5 ylhomocysteinase (EC 4.4.1.21), no gene assigned.

Channel-type facilitator
- Potassium [cytosol] + H+ [extracellular space] -> H+ [cytosol] + Potassium [extracellular space]. Potassium transport out via proton antiport, encoded by WP_018021527.1 or WP_018022793.1 or WP_018022795.1.

Respiratory chain
- D-Lactate + Menaquinone 6 -> Pyruvate + Menaquinol 6 in the cytosol. LDH D1, no gene assigned.

Laminarine Metabolism
- H2O + Laminaribiose -> 2 D-Glucose in the cytosol. Laminaribiase, encoded by WP_018021235.1.

Fructose and mannose metabolism
- GTP + H+ + D-Mannose 1-phosphate -> GDP-D-mannose + Diphosphate in the cytosol. Mannose 1 phosphate guanylyltransferase (EC 2.7.7.13), encoded by WP_018021139.1.
- NAD+ + D-Sorbitol -> D-Fructose + H+ + NADH in the cytosol. D sorbitol dehydrogenase  D fructose producing (EC 1.1.1.15), no gene assigned.

Inositol phosphate metabolism
- D-Glucose 6-phosphate -> 1D-myo-Inositol 1-phosphate in the cytosol. Myo Inositol 1 phosphate synthase (EC 5.5.1.4), encoded by WP_018022665.1.

1 2 Propanediol Catabolism
- CoA + NAD+ + Propanal <-> H+ + NADH + Propanoyl-CoA in the cytosol. Methylmalonate-semialdehyde dehydrogenase (propanol) (EC 1.2.1.87), no gene assigned.

Sugar Metabolism
- Maltoheptaose -> Maltooligosyltrehalose in the cytosol. MOTS, encoded by WP_020384525.1.
- H2O + Maltooligosyltrehalose -> Maltopentaose + Trehalose in the cytosol. MOTH, encoded by WP_018020900.1.

Nicotinate and nicotinamide metabolism
- H+ + Nicotinate + 5-Phospho-alpha-D-ribose 1-diphosphate -> Nicotinate D-ribonucleotide + Diphosphate in the cytosol. NAPRTase (EC 2.4.2.11), encoded by WP_018020568.1.

Purine metabolism
- ATP + IDP -> ADP + ITP in the cytosol. Nucleoside diphosphate kinase  ATPIDP (EC 2.7.4.6), encoded by WP_018020666.1.

Other
- H+ + Ammonia <-> Ammonium in the cytosol. Ammomnium proton dissociation, spontaneous (no gene).

NAD Metabolism
- H2O + NMN -> Phosphate + N Ribosylnicotinamide C11H15N2O5 in the cytosol. Nicotinamide ribonucleotide phosphohydrolase (EC 3.1.3.5), no gene assigned.

Biomass and maintenance functions
- ATP + H2O -> ADP + H+ + Phosphate in the cytosol. Nucleoside-triphosphatase (ATP) (EC 3.6.4.9), encoded by WP_018021120.1 or WP_018021650.1 or WP_018022111.1.
- ATP + H2O -> ADP + H+ + Phosphate in the cytosol. ATP maintenance requirement (EC 3.6.1.15, 3.6.1.3, 3.6.1.5), spontaneous (no gene).

Gluconeogenesis
- H+ + Pyruvate + Lipoamide -> CO2 + S-Acetyldihydrolipoamide in the cytosol. Pyruvate dehydrogenase (lipoamide) (EC 1.2.4.1), encoded by WP_038573197.1.
- CoA + S-Acetyldihydrolipoamide <-> Acetyl-CoA + Dihydrolipoamide in the cytosol. Pyruvate dehydrogenase (dihydrolipoamide) reversible (EC 2.3.1.12), no gene assigned.

Phenylalanine metabolism
- H2 + O2 + Phenylacetyl-CoA -> 1,2-Dihydroxy-1,2-dihydrophenylacetyl-CoA in the cytosol. Phenylacetyl-CoA oxygenase/reductase, no gene assigned.

Respiration
- ATP + Diphosphate -> ADP + Inorganic triphosphate in the cytosol. Polyphosphate kinase, encoded by WP_018021739.1.
- ATP + Phosphate -> ADP + Diphosphate in the cytosol. Polyphosphate kinase, encoded by WP_018021739.1.

CoA Biosynthesis
- D-4'-Phosphopantothenate + ATP + L-Cysteine -> N-((R)-4-Phosphopantothenoyl)-L-cysteine + AMP + H+ + Diphosphate in the cytosol. 4'-Phosphopantothenate:L-cysteine ligase (EC 6.3.2.5), encoded by WP_018021726.1.

Raffinose Metabolism
- H2O + Raffinose -> D-Fructose + Melibiose in the cytosol. Raffinose hydrolyzing enzyme (EC 3.2.1.26), encoded by WP_018022252.1.

Nucleotides
- ATP + H+ + Sulfate -> Adenosine 5'-phosphosulfate + Diphosphate in the cytosol. Sulfate adenylyltransferase (EC 2.7.7.4), encoded by WP_018022103.1 and WP_018022104.1.

Cofactor Metabolism
- Isochorismate + Succinic semialdehyde -> 2-Succinyl-6-hydroxy-2,4-cyclohexadiene-1-carboxylate + Pyruvate in the cytosol. SHCHCS, encoded by WP_018021338.1.
- Fe2+ + Sirohydrochlorin 2 -> 2 H+ + Siroheme in the cytosol. SHCHF2, encoded by WP_018021001.1.

Oxidoreduction of electron transfer metabolites
- H+ + NADPH + Succinyl-CoA <-> CoA + NADP+ + Succinic semialdehyde in the cytosol. Succinyl-coA reductase (NADPH) (EC 1.2.1.76), encoded by WP_018021955.1.

Lipopolysaccharide biosynthesis
- DTDP-L-rhamnose + NADP+ <-> DTDP-4-dehydro-6-deoxy-L-mannose + H+ + NADPH in the cytosol. DTDP-4-dehydrorhamnose reductase (EC 1.1.1.133), encoded by WP_018021419.1.

Cofactor and Prosthetic Group Metabolism
- Hydrogen peroxide + Reduced thioredoxin -> 2 H2O + Oxidized thioredoxin in the cytosol. Hydrogen peroxide reductase (thioredoxin) (EC 1.11.1.16), encoded by (WP_018020582.1 and WP_018021515.1) or (WP_018020582.1 and WP_018022385.1) or (WP_018020582.1 and WP_018022447.1).

Thiamine metabolism
- H2O + Thiamin -> 4-Amino-5-hydroxymethyl-2-methylpyrimidine + 4-Methyl-5-(2-hydroxyethyl)-thiazole + H+ in the cytosol. Thiaminase (EC 3.5.99.2), no gene assigned.

Tryptophan metabolism
- 2-Oxoglutarate + L-Tryptophan <-> L-Glutamate + Indolepyruvate in the cytosol. Tryptophan transaminase (EC 2.6.1.27), encoded by WP_018020705.1.